Pathway: Protein export - Mycoplasmopsis bovigenitalium
KEGG pathway mbov03060
Organism: Mycoplasmopsis bovigenitalium (Prokaryotes > Bacteria > Mycoplasmatota > Mycoplasmopsis)
The steps and any description are KEGG's general ones. This genome's genes are matched to them by orthology.
Class: Genetic Information Processing > Folding, sorting and degradation

Genes:
* MBVG596_0171: preprotein translocase subunit SecY [K03076]
* MBVG596_1039: protein-export membrane protein [K12257]
* MBVG596_0699: membrane protein insertase YidC [K03217]
* MBVG596_0550: preprotein translocase subunit SecA [K03070; EC 7.4.2.8]
* MBVG596_1112: signal recognition particle protein [K03106; EC 3.6.5.4]
* MBVG596_0567: signal recognition particle-docking protein FtsY [K03110]
* MBVG596_0917: lipoprotein signal peptidase [K03101; EC 3.4.23.36]
